Pathway: Vancomycin resistance - Cryobacterium arcticum
KEGG pathway cart01502
Organism: Cryobacterium arcticum (Prokaryotes > Bacteria > Actinomycetota > Cryobacterium)
Genes are placed on KEGG's reference pathway by orthology. The organism may not use every step.
Class: Human Diseases > Drug resistance: antimicrobial

[Interactions and regulation (reference wiring, genes placed by orthology)]
Vancomycin is linked to PA27867_3641 [vanSAc] (relation type not given).
PA27867_3641 [vanSAc] activates PA27867_3642 [vanRAc] by phosphorylation.
PA27867_3642 [vanRAc] induces expression of PA27867_0185 [vanY]/PA27867_3640 [vanY].

[Genes]
PA27867_3641: hypothetical protein [K18351; EC 2.7.13.3]
PA27867_3642: transcriptional regulator [K18352]
PA27867_2138: D-alanine--D-alanine ligase [K01921; EC 6.3.2.4]
PA27867_3822: D-alanine--D-alanine ligase [K01921; EC 6.3.2.4]
PA27867_2914: Alanine racemase [K01775; EC 5.1.1.1]
PA27867_1579: UDP-N-acetylmuramoylalanyl-D-glutamate--2,6-diaminopimelate ligase [K01929; EC 6.3.2.10]
PA27867_1580: phospho-N-acetylmuramoyl-pentapeptide-transferase [K01000; EC 2.7.8.13]
PA27867_1583: UDP-diphospho-muramoylpentapeptide beta-N-acetylglucosaminyltransferase [K02563; EC 2.4.1.227]
PA27867_0185: D-alanyl-D-alanine carboxypeptidase [K07260; EC 3.4.17.14]
PA27867_3640: D-alanyl-D-alanine carboxypeptidase [K07260; EC 3.4.17.14]
